(S)-allantoin degradation in Lichtheimia corymbifera JMRC:FSU:9682

Class: Nitrogen metabolism. Proteins placed by automatic annotation (unreviewed entries).

Sub-pathway: allantoate from (S)-allantoin
Step 1 of 1: allantoinase (EC 3.5.2.5). Genes: LCOR_08623.1 (A0A068S601)
  (S)-allantoin + H2O = allantoate + H(+) [RHEA:17029]
